Protoporphyrin-IX biosynthesis in Sulfoacidibacillus thermotolerans

Class: Porphyrin-containing compound metabolism. Proteins placed by automatic annotation (unreviewed entries).

Sub-pathway: 5-aminolevulinate from L-glutamyl-tRNA(Glu)
Step 1 of 2: glutamyl-tRNA reductase (EC 1.2.1.70). Genes: hemA (BM613_01825, A0A2U3DC41)
  (S)-4-amino-5-oxopentanoate + tRNA(Glu) + NADP(+) = L-glutamyl-tRNA(Glu) + NADPH + H(+) [RHEA:12344]
Step 2 of 2: glutamate-1-semialdehyde 2,1-aminomutase (EC 5.4.3.8). Genes: hemL (BM613_07155, A0A2U3D903), hemL (BM613_01800, A0A2U3DC46)
  (S)-4-amino-5-oxopentanoate = 5-aminolevulinate [RHEA:14265]

Sub-pathway: coproporphyrinogen-III from 5-aminolevulinate
Step 1 of 4: porphobilinogen synthase (EC 4.2.1.24). Genes: BM613_01805 (A0A2U3DC40)
  2 5-aminolevulinate = porphobilinogen + 2 H2O + H(+) [RHEA:24064]
Step 4 of 4: uroporphyrinogen decarboxylase (EC 4.1.1.37). Genes: hemE (BM613_03220, A0A2U3DB86)
  uroporphyrinogen III + 4 H(+) = coproporphyrinogen III + 4 CO2 [RHEA:19865]
